Cellular respiration > tricarboxylic acid cycle > succinyl-CoA ligase heterodimer > subunit beta
Glycine max, MapMan bin assignment (MapMan store resource 533)

Identifier: 2.3.5.2
Parent bin: Cellular respiration > tricarboxylic acid cycle > succinyl-CoA ligase heterodimer

Genes assigned to this bin (2):
- LOC100527938 (succinyl-CoA ligase [ADP-forming] subunit beta, mitochondrial)
- LOC100790952 (succinate--CoA ligase [ADP-forming] subunit beta, mitochondrial)
